DDX60: predicted functional interactions
Reactome functional interaction network. Organism: Homo sapiens.

DDX60 has a predicted functional interaction (classifier score) with DDX60L (0.88), IFIH1 (0.88), RIGI (0.92), RSAD2 (0.89).